L-isoleucine biosynthesis in Paenibacillus nuruki

Class: Amino-acid biosynthesis. Proteins placed by automatic annotation (unreviewed entries).

Sub-pathway: 2-oxobutanoate from L-threonine
Step 1 of 1: threonine ammonia-lyase (EC 4.3.1.19). Genes: ilvA (PTI45_02097, A0A1E3L410)
  L-threonine = 2-oxobutanoate + NH4(+) [RHEA:22108]

Sub-pathway: 2-oxobutanoate from pyruvate
Step 1 of 3: (R)-citramalate synthase (EC 2.3.3.21). Genes: leuA (PTI45_01655, A0A1E3L649)
  pyruvate + acetyl-CoA + H2O = (3R)-citramalate + CoA + H(+) [RHEA:19045]

Sub-pathway: L-isoleucine from 2-oxobutanoate
Step 1 of 4: acetolactate synthase (EC 2.2.1.6). Genes: ilvH (PTI45_01833, A0A1E3L4V6), PTI45_01832 (A0A1E3L527)
  2 pyruvate + H(+) = (2S)-2-acetolactate + CO2 [RHEA:25249]
Step 2 of 4: ketol-acid reductoisomerase (NADP(+)) (EC 1.1.1.86); ketol-acid reductoisomerase [NAD(P)(+)] (EC 1.1.1.383). Genes: ilvC (PTI45_01834, A0A1E3L520)
  (2R)-2,3-dihydroxy-3-methylbutanoate + NADP(+) = (2S)-2-acetolactate + NADPH + H(+) [RHEA:22068]
  (2R,3R)-2,3-dihydroxy-3-methylpentanoate + NADP(+) = (S)-2-ethyl-2-hydroxy-3-oxobutanoate + NADPH + H(+) [RHEA:13493]
Step 3 of 4: dihydroxy-acid dehydratase (EC 4.2.1.9). Genes: ilvD (PTI45_03850, A0A1E3KYY5)
  (2R)-2,3-dihydroxy-3-methylbutanoate = 3-methyl-2-oxobutanoate + H2O [RHEA:24809]
  (2R,3R)-2,3-dihydroxy-3-methylpentanoate = (S)-3-methyl-2-oxopentanoate + H2O [RHEA:27694]
Step 3 of 4: dihydroxy-acid dehydratase (EC 4.2.1.9). Genes: ilvD (PTI45_03487, A0A1E3L0B7)
  (2R,3R)-2,3-dihydroxy-3-methylpentanoate = (S)-3-methyl-2-oxopentanoate + H2O [RHEA:27694]
  (2R)-2,3-dihydroxy-3-methylbutanoate = 3-methyl-2-oxobutanoate + H2O [RHEA:24809]
Step 4 of 4: branched-chain-amino-acid transaminase (EC 2.6.1.42). Genes: ilvE (PTI45_01152, A0A1E3L7B7)
  L-valine + 2-oxoglutarate = 3-methyl-2-oxobutanoate + L-glutamate [RHEA:24813]
  L-isoleucine + 2-oxoglutarate = (S)-3-methyl-2-oxopentanoate + L-glutamate [RHEA:24801]
  L-leucine + 2-oxoglutarate = 4-methyl-2-oxopentanoate + L-glutamate [RHEA:18321]
